Organism: Streptomyces calvus. Proteins placed by automatic annotation (unreviewed entries).

Member. Genes: CD934_28135 (A0A514JXJ0)
  a CDP-1,2-diacyl-sn-glycerol + 1D-myo-inositol 3-phosphate = a 1,2-diacyl-sn-glycero-3-phospho-(1D-myo-inositol-3-phosphate) + CMP + H(+) [RHEA:60504]
  1,2-di-(9Z-octadecenoyl)-sn-glycero-3-cytidine-5'-diphosphate + 1D-myo-inositol 3-phosphate = 1,2-di-(9Z-octadecenoyl)-sn-glycero-3-phospho-(1D-myo-inositol-3-phosphate) + CMP + H(+) [RHEA:61216]

Pathway: phosphatidylinositol phosphate biosynthesis (phospholipid metabolism) in Streptomyces calvus.
